# Other glycan degradation - Thalassiosira pseudonana
KEGG pathway tps00511
Organism: Thalassiosira pseudonana (Eukaryotes > Protists > Stramenopiles > Diatoms)
Projected from a reference pathway through KEGG orthologs, so not all of it need apply to this organism.
Class: Metabolism > Glycan biosynthesis and metabolism

## Genes
THAPS_263310: cytosolic alpha-mannosidase [K01191; EC 3.2.1.24]
THAPSDRAFT_264891: glucosylceramidase [K01201; EC 3.2.1.45]
